EMBL GEMs Idiomarina salinarum ISL 52: Glycerophospholipid metabolism (part 1 of 2)
Organism: Idiomarina salinarum ISL 52
194 reactions and 21 genes.
The model file names no subsystems; reactions are grouped by the subsystem or pathway that their identifiers have in BiGG, VMH, KEGG or MetaCyc, so a group may be only a fragment of its pathway.

reaction | equation | compartment | EC | gene rule | PMID
Acyl-(acyl carrier protein):phosphate acyltransferase (C12:0) | Dodecanoyl-ACP (n-C12:0ACP) + H+ + Phosphate => Acyl carrier protein + Dodecanoly-phosphate (n-C12:0) | cytosol | - | WP_034774265.1 and WP_034774275.1 | -
Acyl-phosphate:glycerol-3-phosphate acyltransferase (C12:0) | Dodecanoly-phosphate (n-C12:0) + Glycerol 3-phosphate => 1-dodecanoyl-sn-glycerol 3-phosphate + H+ + Phosphate | cytosol | - | WP_034776594.1 | -
1-tetradecanoyl-sn-glycerol 3-phosphate O-acyltransferase (n-C12:0) | 1-dodecanoyl-sn-glycerol 3-phosphate + Dodecanoyl-ACP (n-C12:0ACP) => Acyl carrier protein + 1,2-didodecanoyl-sn-glycerol 3-phosphate | cytosol | 2.3.1.51 | WP_034776628.1 | -
CDP-diacylglycerol synthetase (n-C12:0) | CTP + H+ + 1,2-didodecanoyl-sn-glycerol 3-phosphate => CDP-1,2-didodecanoylglycerol + Diphosphate | cytosol | 2.7.7.41 | WP_034774112.1 | -
Phosphatidylglycerol synthase (n-C12:0) | CDP-1,2-didodecanoylglycerol + Glycerol 3-phosphate => CMP + H+ + Phosphatidylglycerophosphate (didodecanoyl, n-C12:0) | cytosol | 2.7.8.5 | WP_034774413.1 | -
Phosphatidylglycerol phosphate phosphatase (n-C14:0) | H2O + Phosphatidylglycerophosphate (didodecanoyl, n-C12:0) => Phosphatidylglycerol (didodecanoyl, n-C12:0) + Phosphate | cytosol | 3.1.3.27 | WP_034776399.1 or WP_051986115.1 | -
Phosphatidylserine syntase (n-C12:0) | CDP-1,2-didodecanoylglycerol + L-Serine => CMP + H+ + Phosphatidylserine (didodecanoyl, n-C12:0) | cytosol | 2.7.8.8 | WP_034776992.1 | -
Phosphatidylserine decarboxylase (n-C12:0) | H+ + Phosphatidylserine (didodecanoyl, n-C12:0) => CO2 + Phosphatidylethanolamine (didodecanoyl, n-C12:0) | cytosol | 4.1.1.65 | WP_034775772.1 | -
Phosphatidate phosphatase (n-C12:0) | H2O + 1,2-didodecanoyl-sn-glycerol 3-phosphate => 1,2-Diacyl-sn-glycerol (didodecanoyl, n-C12:0) + Phosphate | cytosol | - | - | -
Diacylglycerol kinase (n-C12:0) | 1,2-Diacyl-sn-glycerol (didodecanoyl, n-C12:0) + ATP => ADP + H+ + 1,2-didodecanoyl-sn-glycerol 3-phosphate | cytosol | - | WP_034774570.1 or WP_034776142.1 | -
Acyl-(acyl carrier protein):phosphate acyltransferase (C14:0) | H+ + Myristoyl-ACP (n-C14:0ACP) + Phosphate => Acyl carrier protein + Tetradecanoyl-phosphate (n-C14:0) | cytosol | - | WP_034774265.1 and WP_034774275.1 | -
Acyl-phosphate:glycerol-3-phosphate acyltransferase (C14:0) | Glycerol 3-phosphate + Tetradecanoyl-phosphate (n-C14:0) => 1-tetradecanoyl-sn-glycerol 3-phosphate + H+ + Phosphate | cytosol | - | WP_034776594.1 | -
1-tetradecanoyl-sn-glycerol 3-phosphate O-acyltransferase (n-C14:0) | 1-tetradecanoyl-sn-glycerol 3-phosphate + Myristoyl-ACP (n-C14:0ACP) => Acyl carrier protein + 1,2-ditetradecanoyl-sn-glycerol 3-phosphate | cytosol | 2.3.1.51 | WP_034776628.1 | -
CDP-diacylglycerol synthetase (n-C14:0) | CTP + H+ + 1,2-ditetradecanoyl-sn-glycerol 3-phosphate => CDP-1,2-ditetradecanoylglycerol + Diphosphate | cytosol | 2.7.7.41 | WP_034774112.1 | -
Phosphatidylglycerol synthase (n-C14:0) | CDP-1,2-ditetradecanoylglycerol + Glycerol 3-phosphate => CMP + H+ + Phosphatidylglycerophosphate (ditetradecanoyl, n-C14:0) | cytosol | - | WP_034774413.1 | -
Phosphatidylglycerol phosphate phosphatase (n-C14:0) | H2O + Phosphatidylglycerophosphate (ditetradecanoyl, n-C14:0) => Phosphatidylglycerol (ditetradecanoyl, n-C14:0) + Phosphate | cytosol | - | WP_034776399.1 or WP_051986115.1 | -
Phosphatidylserine syntase (n-C14:0) | CDP-1,2-ditetradecanoylglycerol + L-Serine => CMP + H+ + Phosphatidylserine (ditetradecanoyl, n-C14:0) | cytosol | - | - | -
Phosphatidylserine decarboxylase (n-C14:0) | H+ + Phosphatidylserine (ditetradecanoyl, n-C14:0) => CO2 + Phosphatidylethanolamine (ditetradecanoyl, n-C14:0) | cytosol | - | WP_034775772.1 | -
Phosphatidate phosphatase (n-C14:0) | H2O + 1,2-ditetradecanoyl-sn-glycerol 3-phosphate => 1,2-Diacyl-sn-glycerol (ditetradecanoyl, n-C14:0) + Phosphate | cytosol | - | - | -
Diacylglycerol kinase (n-C14:0) | 1,2-Diacyl-sn-glycerol (ditetradecanoyl, n-C14:0) + ATP => ADP + H+ + 1,2-ditetradecanoyl-sn-glycerol 3-phosphate | cytosol | - | WP_034774570.1 or WP_034776142.1 | -
Acyl-(acyl carrier protein):phosphate acyltransferase (C14:1) | H+ + Phosphate + Cis-tetradec-7-enoyl-[acyl-carrier protein] (n-C14:1) => Acyl carrier protein + Tetradecanoyl-phosphate (n-C14:1) | cytosol | - | WP_034774265.1 and WP_034774275.1 | -
Acyl-phosphate:glycerol-3-phosphate acyltransferase (C14:1) | Glycerol 3-phosphate + Tetradecanoyl-phosphate (n-C14:1) => 1-tetradec-7-enoyl-sn-glycerol 3-phosphate + H+ + Phosphate | cytosol | - | WP_034776594.1 | -
1-tetradec-7-enoyl-sn-glycerol 3-phosphate O-acyltransferase (n-C14:1) | 1-tetradec-7-enoyl-sn-glycerol 3-phosphate + Cis-tetradec-7-enoyl-[acyl-carrier protein] (n-C14:1) => Acyl carrier protein + 1,2-ditetradec-7-enoyl-sn-glycerol 3-phosphate | cytosol | 2.3.1.51 | WP_034776628.1 | -
CDP-diacylglycerol synthetase (n-C14:1) | CTP + H+ + 1,2-ditetradec-7-enoyl-sn-glycerol 3-phosphate => CDP-1,2-ditetradec-7-enoylglycerol + Diphosphate | cytosol | 2.7.7.41 | WP_034774112.1 | -
Phosphatidylglycerol synthase (n-C14:1) | CDP-1,2-ditetradec-7-enoylglycerol + Glycerol 3-phosphate => CMP + H+ + Phosphatidylglycerophosphate (ditetradec-7-enoyl, n-C14:1) | cytosol | - | WP_034774413.1 | -
Phosphatidylglycerol phosphate phosphatase (n-C14:1) | H2O + Phosphatidylglycerophosphate (ditetradec-7-enoyl, n-C14:1) => Phosphatidylglycerol (ditetradec-7-enoyl, n-C14:1) + Phosphate | cytosol | - | WP_034776399.1 or WP_051986115.1 | -
Phosphatidylserine syntase (n-C14:1) | CDP-1,2-ditetradec-7-enoylglycerol + L-Serine => CMP + H+ + Phosphatidylserine (ditetradec-7-enoyl, n-C14:1) | cytosol | - | - | -
Phosphatidylserine decarboxylase (n-C14:1) | H+ + Phosphatidylserine (ditetradec-7-enoyl, n-C14:1) => CO2 + Phosphatidylethanolamine (ditetradec-7-enoyl, n-C14:1) | cytosol | - | WP_034775772.1 | -
Phosphatidate phosphatase (n-C14:1) | H2O + 1,2-ditetradec-7-enoyl-sn-glycerol 3-phosphate => 1,2-Diacyl-sn-glycerol (ditetradec-7-enoyl, n-C14:1) + Phosphate | cytosol | - | - | -
Diacylglycerol kinase (n-C14:1) | 1,2-Diacyl-sn-glycerol (ditetradec-7-enoyl, n-C14:1) + ATP => ADP + H+ + 1,2-ditetradec-7-enoyl-sn-glycerol 3-phosphate | cytosol | - | WP_034774570.1 or WP_034776142.1 | -
Acyl-(acyl carrier protein):phosphate acyltransferase (C16:0) | H+ + Palmitoyl-ACP (n-C16:0ACP) + Phosphate => Acyl carrier protein + Hexadecanoyl-phosphate (n-C16:0) | cytosol | - | WP_034774265.1 and WP_034774275.1 | -
Acyl-phosphate:glycerol-3-phosphate acyltransferase (C16:0) | Glycerol 3-phosphate + Hexadecanoyl-phosphate (n-C16:0) => 1-hexadecanoyl-sn-glycerol 3-phosphate + H+ + Phosphate | cytosol | - | WP_034776594.1 | -
1-hexadecanoyl-sn-glycerol 3-phosphate O-acyltransferase (n-C16:0) | 1-hexadecanoyl-sn-glycerol 3-phosphate + Palmitoyl-ACP (n-C16:0ACP) => Acyl carrier protein + 1,2-dihexadecanoyl-sn-glycerol 3-phosphate | cytosol | 2.3.1.51 | WP_034776628.1 or WP_084694109.1 | -
CDP-diacylglycerol synthetase (n-C16:0) | CTP + H+ + 1,2-dihexadecanoyl-sn-glycerol 3-phosphate => CDP-1,2-dihexadecanoylglycerol + Diphosphate | cytosol | 2.7.7.41 | WP_034774112.1 | -
CDPPT160 | CDP-1,2-dihexadecanoylglycerol + Myo-Inositol => CMP + H+ + Phosphatidyl 1D myo inositol | cytosol | - | - | -
Phosphatidylglycerol synthase (n-C16:0) | CDP-1,2-dihexadecanoylglycerol + Glycerol 3-phosphate => CMP + H+ + Phosphatidylglycerophosphate (dihexadecanoyl, n-C16:0) | cytosol | 2.7.8.5 | WP_034774413.1 | -
Phosphatidylglycerol phosphate phosphatase (n-C16:0) | H2O + Phosphatidylglycerophosphate (dihexadecanoyl, n-C16:0) => Phosphatidylglycerol (dihexadecanoyl, n-C16:0) + Phosphate | cytosol | 3.1.3.27 | WP_034776399.1 or WP_051986115.1 | -
Phosphatidylserine syntase (n-C16:0) | CDP-1,2-dihexadecanoylglycerol + L-Serine => CMP + H+ + Phosphatidylserine (dihexadecanoyl, n-C16:0) | cytosol | 2.7.8.8 | WP_034776992.1 | -
Phosphatidylserine decarboxylase (n-C16:0) | H+ + Phosphatidylserine (dihexadecanoyl, n-C16:0) => CO2 + Phosphatidylethanolamine (dihexadecanoyl, n-C16:0) | cytosol | 4.1.1.65 | WP_034775772.1 | -
Acyl-(acyl carrier protein):phosphate acyltransferase (C16:1) | H+ + Cis-hexadec-9-enoyl-[acyl-carrier protein] (n-C16:1) + Phosphate => Acyl carrier protein + Hexadecanoyl-phosphate (n-C16:1) | cytosol | - | WP_034774265.1 and WP_034774275.1 | -
Acyl-phosphate:glycerol-3-phosphate acyltransferase (C16:1) | Glycerol 3-phosphate + Hexadecanoyl-phosphate (n-C16:1) => 1-hexadec-9-enoyl-sn-glycerol 3-phosphate + H+ + Phosphate | cytosol | - | WP_034776594.1 | -
1-hexadec-7-enoyl-sn-glycerol 3-phosphate O-acyltransferase (n-C16:1) | 1-hexadec-9-enoyl-sn-glycerol 3-phosphate + Cis-hexadec-9-enoyl-[acyl-carrier protein] (n-C16:1) => Acyl carrier protein + 1,2-dihexadec-9-enoyl-sn-glycerol 3-phosphate | cytosol | 2.3.1.51 | WP_034776628.1 | -
CDP-diacylglycerol synthetase (n-C16:1) | CTP + H+ + 1,2-dihexadec-9-enoyl-sn-glycerol 3-phosphate => CDP-1,2-dihexadec-9-enoylglycerol + Diphosphate | cytosol | 2.7.7.41 | WP_034774112.1 | -
Phosphatidylglycerol synthase (n-C16:1) | CDP-1,2-dihexadec-9-enoylglycerol + Glycerol 3-phosphate => CMP + H+ + Phosphatidylglycerophosphate (dihexadec-9-enoyl, n-C16:1) | cytosol | 2.7.8.5 | WP_034774413.1 | -
Phosphatidylglycerol phosphate phosphatase (n-C16:1) | H2O + Phosphatidylglycerophosphate (dihexadec-9-enoyl, n-C16:1) => Phosphatidylglycerol (dihexadec-9-enoyl, n-C16:1) + Phosphate | cytosol | 3.1.3.27 | WP_034776399.1 or WP_051986115.1 | -
Phosphatidylserine syntase (n-C16:1) | CDP-1,2-dihexadec-9-enoylglycerol + L-Serine => CMP + H+ + Phosphatidylserine (dihexadec-9-enoyl, n-C16:1) | cytosol | 2.7.8.8 | WP_034776992.1 | -
Phosphatidylserine decarboxylase (n-C16:1) | H+ + Phosphatidylserine (dihexadec-9-enoyl, n-C16:1) => CO2 + Phosphatidylethanolamine (dihexadec-9enoyl, n-C16:1) | cytosol | 4.1.1.65 | WP_034775772.1 | -
Phosphatidate phosphatase (n-C16:1) | H2O + 1,2-dihexadec-9-enoyl-sn-glycerol 3-phosphate => 1,2-Diacyl-sn-glycerol (dihexadec-9-enoyl, n-C16:1) + Phosphate | cytosol | - | - | -
Diacylglycerol kinase (n-C16:1) | 1,2-Diacyl-sn-glycerol (dihexadec-9-enoyl, n-C16:1) + ATP => ADP + H+ + 1,2-dihexadec-9-enoyl-sn-glycerol 3-phosphate | cytosol | - | WP_034774570.1 or WP_034776142.1 | -
Acyl-(acyl carrier protein):phosphate acyltransferase (C18:0) | H+ + Octadecanoyl-ACP (n-C18:0ACP) + Phosphate => Acyl carrier protein + Octadecanoyl-phosphate (n-C18:0) | cytosol | - | WP_034774265.1 and WP_034774275.1 | -
Acyl-phosphate:glycerol-3-phosphate acyltransferase (C18:0) | Glycerol 3-phosphate + Octadecanoyl-phosphate (n-C18:0) => 1-octadecanoyl-sn-glycerol 3-phosphate + H+ + Phosphate | cytosol | - | WP_034776594.1 | -
1-octadecanoyl-sn-glycerol 3-phosphate O-acyltransferase (n-C18:0) | 1-octadecanoyl-sn-glycerol 3-phosphate + Octadecanoyl-ACP (n-C18:0ACP) => Acyl carrier protein + 1,2-dioctadecanoyl-sn-glycerol 3-phosphate | cytosol | 2.3.1.51 | WP_034776628.1 | -
CDP-diacylglycerol synthetase (n-C18:0) | CTP + H+ + 1,2-dioctadecanoyl-sn-glycerol 3-phosphate => CDP-1,2-dioctadecanoylglycerol + Diphosphate | cytosol | 2.7.7.41 | WP_034774112.1 | -
Phosphatidylglycerol synthase (n-C18:0) | CDP-1,2-dioctadecanoylglycerol + Glycerol 3-phosphate => CMP + H+ + Phosphatidylglycerophosphate (dioctadecanoyl, n-C18:0) | cytosol | 2.7.8.5 | WP_034774413.1 | -
Phosphatidylglycerol phosphate phosphatase (n-C18:0) | H2O + Phosphatidylglycerophosphate (dioctadecanoyl, n-C18:0) => Phosphatidylglycerol (dioctadecanoyl, n-C18:0) + Phosphate | cytosol | 3.1.3.27 | WP_034776399.1 or WP_051986115.1 | -
Phosphatidylserine syntase (n-C18:0) | CDP-1,2-dioctadecanoylglycerol + L-Serine => CMP + H+ + Phosphatidylserine (dioctadecanoyl, n-C18:0) | cytosol | 2.7.8.8 | WP_034776992.1 | -
Phosphatidylserine decarboxylase (n-C18:0) | H+ + Phosphatidylserine (dioctadecanoyl, n-C18:0) => CO2 + Phosphatidylethanolamine (dioctadecanoyl, n-C18:0) | cytosol | 4.1.1.65 | WP_034775772.1 | -
Phosphatidate phosphatase (n-C18:0) | H2O + 1,2-dioctadecanoyl-sn-glycerol 3-phosphate => 1,2-Diacyl-sn-glycerol (dioctadecanoyl, n-C18:0) + Phosphate | cytosol | - | - | -
Diacylglycerol kinase (n-C18:0) | 1,2-Diacyl-sn-glycerol (dioctadecanoyl, n-C18:0) + ATP => ADP + H+ + 1,2-dioctadecanoyl-sn-glycerol 3-phosphate | cytosol | - | WP_034774570.1 or WP_034776142.1 | -
Acyl-(acyl carrier protein):phosphate acyltransferase (C18:1) | H+ + Cis-octadec-11-enoyl-[acyl-carrier protein] (n-C18:1) + Phosphate => Acyl carrier protein + Octadecanoyl-phosphate (n-C18:1) | cytosol | - | WP_034774265.1 and WP_034774275.1 | -
Acyl-phosphate:glycerol-3-phosphate acyltransferase (C18:1) | Glycerol 3-phosphate + Octadecanoyl-phosphate (n-C18:1) => 1-octadec-11-enoyl-sn-glycerol 3-phosphate + H+ + Phosphate | cytosol | - | WP_034776594.1 | -
1-octadec-7-enoyl-sn-glycerol 3-phosphate O-acyltransferase (n-C18:1) | 1-octadec-11-enoyl-sn-glycerol 3-phosphate + Cis-octadec-11-enoyl-[acyl-carrier protein] (n-C18:1) => Acyl carrier protein + 1,2-dioctadec-11-enoyl-sn-glycerol 3-phosphate | cytosol | 2.3.1.51 | WP_034776628.1 | -
CDP-diacylglycerol synthetase (n-C18:1) | CTP + H+ + 1,2-dioctadec-11-enoyl-sn-glycerol 3-phosphate => CDP-1,2-dioctadec-11-enoylglycerol + Diphosphate | cytosol | 2.7.7.41 | WP_034774112.1 | -
Phosphatidylglycerol synthase (n-C18:1) | CDP-1,2-dioctadec-11-enoylglycerol + Glycerol 3-phosphate => CMP + H+ + Phosphatidylglycerophosphate (dioctadec-11-enoyl, n-C18:1) | cytosol | 2.7.8.5 | WP_034774413.1 | -
Phosphatidylglycerol phosphate phosphatase (n-C18:1) | H2O + Phosphatidylglycerophosphate (dioctadec-11-enoyl, n-C18:1) => Phosphatidylglycerol (dioctadec-11-enoyl, n-C18:1) + Phosphate | cytosol | 3.1.3.27 | WP_034776399.1 or WP_051986115.1 | -
Phosphatidylserine syntase (n-C18:1) | CDP-1,2-dioctadec-11-enoylglycerol + L-Serine => CMP + H+ + Phosphatidylserine (dioctadec-11-enoyl, n-C18:1) | cytosol | 2.7.8.8 | WP_034776992.1 | -
Phosphatidylserine decarboxylase (n-C18:1) | H+ + Phosphatidylserine (dioctadec-11-enoyl, n-C18:1) => CO2 + Phosphatidylethanolamine (dioctadec-11-enoyl, n-C18:1) | cytosol | 4.1.1.65 | WP_034775772.1 | -
Phosphatidate phosphatase (n-C18:1) | H2O + 1,2-dioctadec-11-enoyl-sn-glycerol 3-phosphate => 1,2-Diacyl-sn-glycerol (dioctadec-11-enoyl, n-C18:1) + Phosphate | cytosol | - | - | -
Diacylglycerol kinase (n-C18:1) | 1,2-Diacyl-sn-glycerol (dioctadec-11-enoyl, n-C18:1) + ATP => ADP + H+ + 1,2-dioctadec-11-enoyl-sn-glycerol 3-phosphate | cytosol | - | WP_034774570.1 or WP_034776142.1 | -
Aldose reductase (acetol) | Acetol + H+ + NADH => (R)-Propane-1,2-diol + NAD+ | cytosol | - | - | -
Diacylglycerol kinase (n-C16:0) | 1,2-Diacyl-sn-glycerol (dihexadecanoyl, n-C16:0) + ATP => ADP + H+ + 1,2-dihexadecanoyl-sn-glycerol 3-phosphate | cytosol | 2.7.1.107 | WP_034774570.1 or WP_034776142.1 | -
Glycerol-3-phosphate dehydrogenase (NADP) | Dihydroxyacetone phosphate + H+ + NADPH => Glycerol 3-phosphate + NADP+ | cytosol | 1.1.1.94 | WP_034775169.1 | -
Glycerol-3-phosphate acyltransferase (C12:0) | Dodecanoyl-ACP (n-C12:0ACP) + Glycerol 3-phosphate => 1-dodecanoyl-sn-glycerol 3-phosphate + Acyl carrier protein | cytosol | 2.3.1.15 | WP_084694061.1 or (WP_034774275.1 and WP_084694061.1) | -
Glycerol-3-phosphate acyltransferase (C14:0) | Glycerol 3-phosphate + Myristoyl-ACP (n-C14:0ACP) => 1-tetradecanoyl-sn-glycerol 3-phosphate + Acyl carrier protein | cytosol | 2.3.1.15 | WP_084694061.1 or (WP_034774275.1 and WP_084694061.1) | -
Glycerol-3-phosphate acyltransferase (C14:1) | Glycerol 3-phosphate + Cis-tetradec-7-enoyl-[acyl-carrier protein] (n-C14:1) => 1-tetradec-7-enoyl-sn-glycerol 3-phosphate + Acyl carrier protein | cytosol | 2.3.1.15 | WP_084694061.1 or (WP_034774275.1 and WP_084694061.1) | -
Glycerol-3-phosphate acyltransferase (C16:0) | Glycerol 3-phosphate + Palmitoyl-ACP (n-C16:0ACP) => 1-hexadecanoyl-sn-glycerol 3-phosphate + Acyl carrier protein | cytosol | 2.3.1.15 | WP_084694061.1 or (WP_034774275.1 and WP_084694061.1) | -
Glycerol-3-phosphate acyltransferase (C16:1) | Glycerol 3-phosphate + Cis-hexadec-9-enoyl-[acyl-carrier protein] (n-C16:1) => 1-hexadec-9-enoyl-sn-glycerol 3-phosphate + Acyl carrier protein | cytosol | 2.3.1.15 | WP_084694061.1 or (WP_034774275.1 and WP_084694061.1) | -
Glycerol-3-phosphate acyltransferase (C18:0) | Glycerol 3-phosphate + Octadecanoyl-ACP (n-C18:0ACP) => 1-octadecanoyl-sn-glycerol 3-phosphate + Acyl carrier protein | cytosol | 2.3.1.15 | WP_084694061.1 or (WP_034774275.1 and WP_084694061.1) | -
Glycerol-3-phosphate acyltransferase (C18:1) | Glycerol 3-phosphate + Cis-octadec-11-enoyl-[acyl-carrier protein] (n-C18:1) => 1-octadec-11-enoyl-sn-glycerol 3-phosphate + Acyl carrier protein | cytosol | 2.3.1.15 | WP_084694061.1 or (WP_034774275.1 and WP_084694061.1) | -
Glycerophosphodiester phosphodiesterase (Glycerophosphocholine) | Sn-Glycero-3-phosphocholine + H2O => Choline + Glycerol 3-phosphate + H+ | cytosol | 3.1.4.46 | WP_034775774.1 or WP_084694103.1 | -
Glycerophosphodiester phosphodiesterase (Glycerophosphocholine) | Sn-Glycero-3-phosphocholine + H2O => Choline + Glycerol 3-phosphate + H+ | periplasm | 3.1.4.46 | WP_084694103.1 | -
Glycerophosphodiester phosphodiesterase (Glycerophosphoserine) | Glycerophosphoserine + H2O => Glycerol 3-phosphate + H+ + L-Serine | cytosol | 3.1.4.46 | WP_034775774.1 or WP_084694103.1 | -
Glycerophosphodiester phosphodiesterase (Glycerophosphoserine) | Glycerophosphoserine + H2O => Glycerol 3-phosphate + H+ + L-Serine | periplasm | 3.1.4.46 | WP_084694103.1 | -
Glycerophosphodiester phosphodiesterase (Glycerophosphoinositol) | Sn-Glycero-3-phospho-1-inositol + H2O => Glycerol 3-phosphate + H+ + Myo-Inositol | cytosol | 3.1.4.44 | WP_034775774.1 or WP_084694103.1 | -
Glycerophosphodiester phosphodiesterase (Glycerophosphoinositol) | Sn-Glycero-3-phospho-1-inositol + H2O => Glycerol 3-phosphate + H+ + Myo-Inositol | periplasm | 3.1.4.44 | WP_084694103.1 | -
Lysophospholipase L2 (2-acylglycerophosphotidate, n-C12:0) | 2-dodecanoyl-sn-glycerol 3-phosphate + H2O => Dodecanoate (n-C12:0) + Glycerol 3-phosphate + 2 H+ | cytosol | 3.1.1.5 | WP_084694092.1 | -
Lysophospholipase L2 (2-acylglycerophosphotidate, n-C14:0) | 2-tetradecanoyl-sn-glycerol 3-phosphate + H2O => Glycerol 3-phosphate + 2 H+ + Tetradecanoate (n-C14:0) | cytosol | 3.1.1.5 | WP_084694092.1 | -
Lysophospholipase L2 (2-acylglycerophosphotidate, n-C14:1) | 2-tetradec-7-enoyl-sn-glycerol 3-phosphate + H2O => Glycerol 3-phosphate + 2 H+ + Tetradecenoate (n-C14:1) | cytosol | 3.1.1.5 | WP_084694092.1 | -
Lysophospholipase L2 (2-acylglycerophosphotidate, n-C16:0) | 2-hexadecanoyl-sn-glycerol 3-phosphate + H2O => Glycerol 3-phosphate + 2 H+ + Hexadecanoate (n-C16:0) | cytosol | 3.1.1.5 | WP_084694092.1 | -
Lysophospholipase L2 (2-acylglycerophosphotidate, n-C16:1) | 2-hexadec-9-enoyl-sn-glycerol 3-phosphate + H2O => Glycerol 3-phosphate + 2 H+ + Hexadecenoate (n-C16:1) | cytosol | - | WP_084694092.1 | -
Lysophospholipase L2 (2-acylglycerophosphotidate, n-C18:0) | 2-octadecanoyl-sn-glycerol 3-phosphate + H2O => Glycerol 3-phosphate + 2 H+ + Octadecanoate (n-C18:0) | cytosol | 3.1.1.5 | WP_084694092.1 | -
Lysophospholipase L2 (2-acylglycerophosphotidate, n-C18:1) | 2-octadec-11-enoyl-sn-glycerol 3-phosphate + H2O => Glycerol 3-phosphate + 2 H+ + Octadecenoate (n-C18:1) | cytosol | - | WP_084694092.1 | -
Lysophospholipase L2 (2-acylglycerophosphoethanolamine, n-C12:0) | 2-Acyl-sn-glycero-3-phosphoethanolamine (n-C12:0) + H2O => Dodecanoate (n-C12:0) + Sn-Glycero-3-phosphoethanolamine + H+ | cytosol | - | WP_084694092.1 | -
Glycerophosphodiester phosphodiesterase (Glycerophosphoethanolamine) | Sn-Glycero-3-phosphoethanolamine + H2O => Ethanolamine + Glycerol 3-phosphate + H+ | cytosol | 3.1.4.46 | WP_034775774.1 or WP_084694103.1 | -
Lysophospholipase L2 (2-acylglycerophosphoethanolamine, n-C14:0) | 2-Acyl-sn-glycero-3-phosphoethanolamine (n-C14:0) + H2O => Sn-Glycero-3-phosphoethanolamine + H+ + Tetradecanoate (n-C14:0) | cytosol | - | WP_084694092.1 | -
Lysophospholipase L2 (2-acylglycerophosphoethanolamine, n-C14:1) | 2-Acyl-sn-glycero-3-phosphoethanolamine (n-C14:1) + H2O => Sn-Glycero-3-phosphoethanolamine + H+ + Tetradecenoate (n-C14:1) | cytosol | - | WP_084694092.1 | -
Lysophospholipase L2 (2-acylglycerophosphoethanolamine, n-C16:0) | 2-Acyl-sn-glycero-3-phosphoethanolamine (n-C16:0) + H2O => Sn-Glycero-3-phosphoethanolamine + H+ + Hexadecanoate (n-C16:0) | cytosol | 3.1.1.5 | WP_084694092.1 | -
Lysophospholipase L2 (2-acylglycerophosphoethanolamine, n-C16:1) | 2-Acyl-sn-glycero-3-phosphoethanolamine (n-C16:1) + H2O => Sn-Glycero-3-phosphoethanolamine + H+ + Hexadecenoate (n-C16:1) | cytosol | - | WP_084694092.1 | -
Lysophospholipase L2 (2-acylglycerophosphoethanolamine, n-C18:0) | 2-Acyl-sn-glycero-3-phosphoethanolamine (n-C18:0) + H2O => Sn-Glycero-3-phosphoethanolamine + H+ + Octadecanoate (n-C18:0) | cytosol | 3.1.1.5 | WP_084694092.1 | -
Lysophospholipase L2 (2-acylglycerophosphoethanolamine, n-C18:1) | 2-Acyl-sn-glycero-3-phosphoethanolamine (n-C18:1) + H2O => Sn-Glycero-3-phosphoethanolamine + H+ + Octadecenoate (n-C18:1) | cytosol | - | WP_084694092.1 | -
Lysophospholipase L2 (2-acylglycerophosphoglycerol, n-C12:0) | 2-Acyl-sn-glycero-3-phosphoglycerol (n-C12:0) + H2O => Dodecanoate (n-C12:0) + Glycerophosphoglycerol + H+ | cytosol | - | WP_084694092.1 | -